A KEGG organism pathway
Organism: Nocardia sputorum (Prokaryotes > Bacteria > Actinomycetota > Nocardia)
Projected from a reference pathway through KEGG orthologs, so not all of it need apply to this organism.

Reactions
- 5-Fluoromuconolactone => 2-Maleylacetate. 5-Fluoromuconolactone + H2O <=> 2-Maleylacetate + Hydrofluoric acid (R08120, EC 3.1.1.45). Catalysed by carboxymethylenebutenolidase: IFM12276_33730, IFM12276_38790, IFM12276_66220.
- 4-Fluoromuconolactone => 2-Maleylacetate. 4-Fluoromuconolactone + H2O <=> 2-Maleylacetate + Hydrofluoric acid (R08121, EC 3.1.1.45). Catalysed by carboxymethylenebutenolidase: IFM12276_33730, IFM12276_38790, IFM12276_66220.

Name of this pathway: Fluorobenzoate degradation - Nocardia sputorum
KEGG pathway nspu00364
Class: Metabolism > Xenobiotics biodegradation and metabolism
